Organism: Erigeron canadensis
Source: MapMan bin assignment (PLAZA 5.0)

Genes assigned to this bin (3):
- ECA247G0490
- ECA247G0660
- ECA247G0911

MapMan bin: Protein homeostasis > proteolysis > metallopeptidase activities > M16 families > peptidase (Nardilysin-like)
Identifier: 19.4.5.4.2
Parent bin: Protein homeostasis > proteolysis > metallopeptidase activities > M16 families
